7,8-dihydroneopterin triphosphate biosynthesis in Lentimicrobium saccharophilum

Class: Cofactor biosynthesis. Proteins placed by automatic annotation (unreviewed entries).

Sub-pathway: 7,8-dihydroneopterin triphosphate from GTP
Step 1 of 1: GTP cyclohydrolase I (EC 3.5.4.16). Genes: folE (TBC1_111615, A0A0S7C246)
  GTP + H2O = 7,8-dihydroneopterin 3'-triphosphate + formate + H(+) [RHEA:17473]
